L-cysteine biosynthesis in Shewanella algae

Class: Amino-acid biosynthesis. Proteins placed by automatic annotation (unreviewed entries).

Sub-pathway: L-cysteine from L-serine
Step 2 of 2: cysteine synthase (EC 2.5.1.47). Genes: cysK (NCTC10738_04233, A0A2T3H040)
  O-acetyl-L-serine + hydrogen sulfide = L-cysteine + acetate [RHEA:14829]
